Lipid metabolism > glycerolipid biosynthesis > phosphatidate > endoplasmic reticulum phosphatidate biosynthesis > glycerol-3-phosphate acyltransferase (GPAT4-8)
Capsicum annuum, MapMan bin assignment (PLAZA 5.0)

Identifier: 5.2.1.2.2
Parent bin: Lipid metabolism > glycerolipid biosynthesis > phosphatidate > endoplasmic reticulum phosphatidate biosynthesis

Genes assigned to this bin (7):
CAN.G1125.2, CAN.G1125.6, CAN.G124.5, CAN.G1826.2, CAN.G324.23, CAN.G703.7, CAN.G78.86
